Organism: Rodentibacter heylii G1, genome GCF_010587025.1 (Gammaproteobacteria); 2 of 3 orthologous groups of one pathway present.

- LipA, Lipoate synthase (COG0320; EC 2.8.1.8): FEE42_RS10925 (WP_135968759.1, 320 aa)
  [[Fe-S] cluster scaffold protein carrying a second [4Fe-4S](2+) cluster] + N(6)-octanoyl-L-lysyl-[protein] + 2 oxidized [2Fe-2S]-[ferredoxin] + 2 S-adenosyl-L-methionine + 4 H(+) = [[Fe-S] cluster scaffold protein] + N(6)-[(R)-dihydrolipoyl]-L-lysyl-[protein] + 4 Fe(3+) + 2 hydrogen sulfide + 2 5'-deoxyadenosine + 2 L-methionine + 2 reduced [2Fe-2S]-[ferredoxin]
- LipB, Lipoate-protein ligase B (COG0321; EC 2.3.1.181): FEE42_RS10920 (WP_059367501.1, 213 aa)
  octanoyl-[ACP] + L-lysyl-[protein] = N(6)-octanoyl-L-lysyl-[protein] + holo-[ACP] + H(+)
Not found in this genome: LplA (COG0095)

Pathway or system: Lipoate biosynthesis.
